# Ribosome - Muribaculum intestinale
KEGG pathway pary03010
Organism: Muribaculum intestinale (Prokaryotes > Bacteria > Bacteroidota > Muribaculum)
Derived from the reference map by orthology, which does not show that the pathway is active here.
Class: Genetic Information Processing > Translation

Genes
* A4V02_09660: 16S ribosomal RNA [K01977]
* A4V02_09925: 16S ribosomal RNA [K01977]
* A4V02_10205: 16S ribosomal RNA [K01977]
* A4V02_12930: 16S ribosomal RNA [K01977]
* A4V02_09650: 23S ribosomal RNA [K01980]
* A4V02_09915: 23S ribosomal RNA [K01980]
* A4V02_10195: 23S ribosomal RNA [K01980]
* A4V02_12940: 23S ribosomal RNA [K01980]
* rrf (A4V02_09645): 5S ribosomal RNA [K01985]
* rrf (A4V02_09910): 5S ribosomal RNA [K01985]
* rrf (A4V02_10190): 5S ribosomal RNA [K01985]
* rrf (A4V02_12945): 5S ribosomal RNA [K01985]
* A4V02_10730: 30S ribosomal protein S1 [K02945]
* A4V02_10800: 30S ribosomal protein S2 [K02967]
* A4V02_12785: 30S ribosomal protein S3 [K02982]
* A4V02_12885: 30S ribosomal protein S4 [K02986]
* A4V02_12840: 30S ribosomal protein S5 [K02988]
* A4V02_10110: 30S ribosomal protein S6 [K02990]
* A4V02_12740: 30S ribosomal protein S7 [K02992]
* A4V02_12825: 30S ribosomal protein S8 [K02994]
* A4V02_10805: 30S ribosomal protein S9 [K02996]
* A4V02_12750: 30S ribosomal protein S10 [K02946]
* A4V02_12880: 30S ribosomal protein S11 [K02948]
* A4V02_12735: 30S ribosomal protein S12 [K02950]
* A4V02_12875: 30S ribosomal protein S13 [K02952]
* A4V02_12820: 30S ribosomal protein S14 [K02954]
* A4V02_13075: 30S ribosomal protein S15 [K02956]
* A4V02_06540: 30S ribosomal protein S16 [K02959]
* A4V02_12800: 30S ribosomal protein S17 [K02961]
* A4V02_10115: 30S ribosomal protein S18 [K02963]
* A4V02_12775: 30S ribosomal protein S19 [K02965]
* A4V02_02840: 30S ribosomal protein S20 [K02968]
* A4V02_00465: 30S ribosomal protein S21 [K02970]
* A4V02_10480: 50S ribosomal protein L1 [K02863]
* A4V02_12770: 50S ribosomal protein L2 [K02886]
* A4V02_12755: 50S ribosomal protein L3 [K02906]
* A4V02_12760: 50S ribosomal protein L4 [K02926]
* A4V02_12815: 50S ribosomal protein L5 [K02931]
* A4V02_12830: 50S ribosomal protein L6 [K02933]
* A4V02_10120: 50S ribosomal protein L9 [K02939]
* A4V02_10485: 50S ribosomal protein L10 [K02864]
* A4V02_10475: 50S ribosomal protein L11 [K02867]
* A4V02_10490: 50S ribosomal protein L7/L12 [K02935]
* A4V02_10810: 50S ribosomal protein L13 [K02871]
* A4V02_12805: 50S ribosomal protein L14 [K02874]
* A4V02_12850: 50S ribosomal protein L15 [K02876]
* A4V02_12790: 50S ribosomal protein L16 [K02878]
* A4V02_12895: 50S ribosomal protein L17 [K02879]
* A4V02_12835: 50S ribosomal protein L18 [K02881]
* A4V02_13560: 50S ribosomal protein L19 [K02884]
* A4V02_00120: 50S ribosomal protein L20 [K02887]
* A4V02_02800: 50S ribosomal protein L21 [K02888]
* A4V02_12780: 50S ribosomal protein L22 [K02890]
* A4V02_12765: 50S ribosomal protein L23 [K02892]
* A4V02_12810: 50S ribosomal protein L24 [K02895]
* A4V02_08915: 50S ribosomal protein L25/general stress protein Ctc [K02897]
* A4V02_02805: 50S ribosomal protein L27 [K02899]
* A4V02_02250: 50S ribosomal protein L28 [K02902]
* A4V02_12795: 50S ribosomal protein L29 [K02904]
* A4V02_12845: 50S ribosomal protein L30 [K02907]
* A4V02_02360: 50S ribosomal protein L31 [K02909]
* A4V02_13830: 50S ribosomal protein L32 [K02911]
* A4V02_02255: 50S ribosomal protein L33 [K02913]
* A4V02_08935: 50S ribosomal protein L34 [K02914]
* A4V02_00115: 50S ribosomal protein L35 [K02916]
* A4V02_12870: 50S ribosomal protein L36 [K02919]
